A KEGG organism pathway
Organism: Niastella koreensis (Prokaryotes > Bacteria > Bacteroidota > Niastella)
Genes are placed on KEGG's reference pathway by orthology. The organism may not use every step.

## Reactions
- 3-Oxo-OPC8-CoA => OPC6-CoA. OPC6-CoA + Acetyl-CoA <=> CoA + 3-Oxo-OPC8-CoA (R07891, EC 2.3.1.16). Catalysed by acetyl-CoA acyltransferase: Niako_5586.
- 3-Oxo-OPC6-CoA => OPC4-CoA. OPC4-CoA + Acetyl-CoA <=> CoA + 3-Oxo-OPC6-CoA (R07895, EC 2.3.1.16). Catalysed by acetyl-CoA acyltransferase: Niako_5586.
- 3-Oxo-OPC4-CoA => (+)-7-Isojasmonic acid CoA. (+)-7-Isojasmonic acid CoA + Acetyl-CoA <=> CoA + 3-Oxo-OPC4-CoA (R07899, EC 2.3.1.16). Catalysed by acetyl-CoA acyltransferase: Niako_5586.

This pathway is alpha-Linolenic acid metabolism - Niastella koreensis.
KEGG pathway nko00592
Class: Metabolism > Lipid metabolism
